Sphingolipid metabolism in Bombycilla garrulus

Class: Lipid metabolism. Proteins placed by automatic annotation (unreviewed entries).

Member: sphingomyelin phosphodiesterase (EC 3.1.4.12). Genes: Smpd3 (BOMGAR_R00382, A0A7L1M3K7)
  a sphingomyelin + H2O = phosphocholine + an N-acylsphing-4-enine + H(+) [RHEA:19253]
  an N-(acyl)-sphingosylphosphocholine + H2O = an N-acyl-sphingoid base + phosphocholine + H(+) [RHEA:45300]
  1-hexadecanoyl-sn-glycero-3-phosphocholine + H2O = 1-hexadecanoyl-sn-glycerol + phosphocholine + H(+) [RHEA:41119]
  1-O-octadecyl-sn-glycero-3-phosphocholine + H2O = 1-O-octadecyl-sn-glycerol + phosphocholine + H(+) [RHEA:39923]
  a sphingosylphosphocholine + H2O = a sphingoid base + phosphocholine + H(+) [RHEA:45296]
  N-(hexadecanoyl)-sphing-4-enine-1-phosphocholine + H2O = N-hexadecanoylsphing-4-enine + phosphocholine + H(+) [RHEA:45644]
  N-(15Z-tetracosenoyl)sphing-4-enine-1-phosphocholine + H2O = N-(15Z-tetracosenoyl)-sphing-4-enine + phosphocholine + H(+) [RHEA:45320]
  N-(tetracosanoyl)-sphing-4-enine-1-phosphocholine + H2O = N-tetracosanoyl-sphing-4-enine + phosphocholine + H(+) [RHEA:45324]
Member: ceramidase (EC 3.5.1.23). Genes: Acer1 (BOMGAR_R00286, A0A7L1M642), Acer3 (BOMGAR_R02759, A0A7L1M6F3), Acer2 (BOMGAR_R01434, A0A7L1MHR5)
  an N-acylsphing-4-enine + H2O = sphing-4-enine + a fatty acid [RHEA:20856]
  N-(9Z-octadecenoyl)-sphing-4-enine + H2O = sphing-4-enine + (9Z)-octadecenoate [RHEA:41299]
  an N-acylsphinganine + H2O = sphinganine + a fatty acid [RHEA:33551]
Member. Genes: Cers4 (BOMGAR_R11685, A0A7L1LQI1), Cers5 (BOMGAR_R11000, A0A7L1MPB2), Cers6 (BOMGAR_R14611, A0A7L1MRG0)
  sphinganine + octadecanoyl-CoA = N-(octadecanoyl)-sphinganine + CoA + H(+) [RHEA:36547]
Member. Genes: Ugcg (BOMGAR_R14579, A0A7L1MHE0)
  UDP-alpha-D-xylose + an N-acylsphing-4-enine = a beta-D-xylosyl-(1<->1')-N-acylsphing-4-enine + UDP + H(+) [RHEA:70243]
  N-(9Z-octadecenoyl)-sphing-4-enine + UDP-alpha-D-xylose = beta-D-xylosyl-(1<->1')-N-(9Z-octadecenoyl)-sphing-4-enine + UDP + H(+) [RHEA:70247]
Other members. Genes: Sptssb_1 (BOMGAR_R12961, A0A7L1M5A2), Sptssb_0 (BOMGAR_R12866, A0A7L1M770)
